# Multi-process regulation > Rop-GTPase regulatory system > guanine nucleotide dissociation inhibitor (RopGDI)

Organism: Solanum tuberosum
Source: MapMan bin assignment (PLAZA 5.0)

Genes assigned to this bin (4):
- LOC102585476 (rho GDP-dissociation inhibitor 1-like)
- LOC102592782 (rho GDP-dissociation inhibitor 1-like)
- LOC102596240 (rho GDP-dissociation inhibitor 1-like)
- LOC102602730 (rho GDP-dissociation inhibitor 1-like)

Identifier: 27.4.4
Parent bin: Multi-process regulation > Rop-GTPase regulatory system
